A KEGG organism pathway
Organism: Papio anubis (olive baboon) (Eukaryotes > Animals > Mammals > Primates)
Derived from the reference map by orthology, which does not show that the pathway is active here.

Interactions and regulation (reference wiring, genes placed by orthology)
  Key: -> activation, -| inhibition, => induced expression, =| repressed expression, --- binding, -+- dissociation, ..> indirect effect, -/- lost interaction, ... state change.
  EGF -> EGFR; the complex of ERBB2 + EGFR; the complex of EGFR + ERBB3
  the complex of ERBB2 + EGFR -> JAK1/JAK2; SRC; GAB1; PLCG1/PLCG2; SHC1 group (SHC1, SHC3, 101006054 [SHC2], 101014651 [SHC4], 116272720 [SHC4], 116272724 [SHC4], 116272729 [SHC4], 116272733 [SHC4], 116272789 [SHC4])
  SRC -> STAT3 (phosphorylation)
  JAK1/JAK2 -> STAT3 (phosphorylation)
  STAT3 --- STAT3
  GAB1 -> PIK3CD group (PIK3CD, PIK3CA, PIK3CB, PIK3R1, PIK3R3, PIK3R2)
  PIK3CD group -> Phosphatidylinositol-3,4,5-trisphosphate
  Phosphatidylinositol-3,4,5-trisphosphate -> AKT2/AKT3/AKT1
  AKT2/AKT3/AKT1 -> MTOR (phosphorylation)
  AKT2/AKT3/AKT1 -| BAD; GSK3B; FOXO3 (phosphorylation)
  FOXO3 => BCL2L11
  MTOR -> RPS6KB2/RPS6KB1 (phosphorylation)
  MTOR -| EIF4EBP1 (phosphorylation)
  RPS6KB2/RPS6KB1 -> 101000688 [RP-S6e]/116272877 [RP-S6e]
  EIF4EBP1 -| EIF4E2/EIF4E1B/EIF4E
  SHC1 group -> GRB2
  GRB2 -> SOS2/SOS1
  SOS2/SOS1 -> HRAS/KRAS/NRAS
  HRAS/KRAS/NRAS -> BRAF/RAF1/ARAF
  BRAF/RAF1/ARAF -> MAP2K1/MAP2K2 (phosphorylation)
  MAP2K1/MAP2K2 -> MAPK3/MAPK1 (phosphorylation)
  MAPK3/MAPK1 -| BCL2L11 (phosphorylation)
  BCL2L11 -| BCL2L1; BCL2
  PLCG1/PLCG2 -> Diacylglycerol
  Diacylglycerol -> PRKCA/PRKCB/PRKCG
  PRKCA/PRKCB/PRKCG -> BRAF/RAF1/ARAF (indirect effect)
  EGFR -> JAK1/JAK2; SRC; GAB1; PLCG1/PLCG2; SHC1 group
  the complex of EGFR + ERBB3 -> JAK1/JAK2; SRC; GAB1; PLCG1/PLCG2; SHC1 group
  TGFA -> EGFR; the complex of ERBB2 + EGFR; the complex of EGFR + ERBB3
  Gefitinib (JP19/USAN/INN) -| EGFR (missing interaction)
  Erlotinib (INN) -| EGFR (missing interaction)
  NRG1/NRG2 -> the complex of EGFR + ERBB3; the complex of ERBB3 + ERBB2
  the complex of ERBB3 + ERBB2 -> JAK1/JAK2; SRC; GAB1; PLCG1/PLCG2; SHC1 group
  PTEN -| Phosphatidylinositol-3,4,5-trisphosphate (missing interaction)
  HGF -> the complex of MET + ERBB3; MET
  MET -> ERBB3 (phosphorylation)
  MET -> JAK1/JAK2; SRC; GAB1; PLCG1/PLCG2; SHC1 group
  the complex of MET + ERBB3 -> JAK1/JAK2; SRC; GAB1; PLCG1/PLCG2; SHC1 group
  IGF1 -> IGF1R
  IGF1R -> JAK1/JAK2; SRC; GAB1; PLCG1/PLCG2; SHC1 group
  VEGFA -> KDR
  KDR -> JAK1/JAK2; SRC; GAB1; PLCG1/PLCG2; SHC1 group
  PDGFA group (PDGFA, PDGFB, PDGFD, PDGFC) -> PDGFRA/PDGFRB
  PDGFRA/PDGFRB -> JAK1/JAK2; SRC; GAB1; PLCG1/PLCG2; SHC1 group
  NF1 -| HRAS/KRAS/NRAS (missing interaction)
  FGF2 -> FGFR2/FGFR3
  FGFR2/FGFR3 -> JAK1/JAK2; SRC; GAB1; PLCG1/PLCG2; SHC1 group
  GAS6 -> AXL
  AXL -> JAK1/JAK2; SRC; GAB1; PLCG1/PLCG2; SHC1 group
  IL6 -> IL6R
  IL6R -> JAK1/JAK2; SRC; GAB1; PLCG1/PLCG2; SHC1 group

Genes
  PIK3CD (101002278): LOW QUALITY PROTEIN: phosphatidylinositol 4,5-bisphosphate 3-kinase catalytic subunit delta isoform [K00922; EC 2.7.1.153]
  PIK3CA (101004976): phosphatidylinositol 4,5-bisphosphate 3-kinase catalytic subunit alpha isoform isoform X1 [K00922; EC 2.7.1.153]
  PIK3CB (101008699): phosphatidylinositol 4,5-bisphosphate 3-kinase catalytic subunit beta isoform isoform X1 [K00922; EC 2.7.1.153]
  PTEN (101016586): phosphatidylinositol 3,4,5-trisphosphate 3-phosphatase and dual-specificity protein phosphatase PTEN isoform X1 [K01110; EC 3.1.3.16, 3.1.3.48, 3.1.3.67]
  PLCG1 (101012165): 1-phosphatidylinositol 4,5-bisphosphate phosphodiesterase gamma-1 isoform X2 [K01116; EC 3.1.4.11]
  BAD (101012551): bcl2-associated agonist of cell death [K02158]
  BCL2 (101026183): apoptosis regulator Bcl-2 isoform X3 [K02161]
  PIK3R1 (100510873): phosphatidylinositol 3-kinase regulatory subunit alpha isoform X4 [K02649]
  PIK3R3 (101002971): phosphatidylinositol 3-kinase regulatory subunit gamma isoform X1 [K02649]
  PIK3R2 (101009981): phosphatidylinositol 3-kinase regulatory subunit beta [K02649]
  PRKCA (101016532): protein kinase C alpha type isoform X4 [K02677; EC 2.7.11.13]
  HRAS (101002992): GTPase HRas isoform X2 [K02833]
  101000688: 40S ribosomal protein S6 [K02991]
  116272877: 40S ribosomal protein S6 [K02991]
  GSK3B (100998800): glycogen synthase kinase-3 beta isoform X1 [K03083; EC 2.7.11.26]
  SOS2 (101003749): son of sevenless homolog 2 isoform X1 [K03099]
  SOS1 (101022024): son of sevenless homolog 1 isoform X1 [K03099]
  EIF4E2 (100999012): eukaryotic translation initiation factor 4E type 2 isoform X4 [K03259]
  EIF4E1B (101020923): eukaryotic translation initiation factor 4E type 1B [K03259]
  EIF4E (103884511): eukaryotic translation initiation factor 4E isoform X1 [K03259]
  EGF (101026665): LOW QUALITY PROTEIN: pro-epidermal growth factor [K04357]
  PDGFA (100998521): platelet-derived growth factor subunit A isoform X2 [K04359]
  EGFR (101003588): epidermal growth factor receptor isoform X1 [K04361; EC 2.7.10.1]
  PDGFRA (101022081): platelet-derived growth factor receptor alpha [K04363; EC 2.7.10.1]
  GRB2 (101002675): growth factor receptor-bound protein 2 [K04364]
  BRAF (101022780): serine/threonine-protein kinase B-raf isoform X1 [K04365; EC 2.7.11.1]
  RAF1 (101009029): RAF proto-oncogene serine/threonine-protein kinase isoform X1 [K04366; EC 2.7.11.1]
  MAP2K1 (101008394): dual specificity mitogen-activated protein kinase kinase 1 isoform X1 [K04368; EC 2.7.12.2]
  MAP2K2 (101004074): dual specificity mitogen-activated protein kinase kinase 2 isoform X1 [K04369; EC 2.7.12.2]
  MAPK3 (101006756): mitogen-activated protein kinase 3 isoform X1 [K04371; EC 2.7.11.24]
  MAPK1 (101012041): mitogen-activated protein kinase 1 [K04371; EC 2.7.11.24]
  JAK2 (101007171): tyrosine-protein kinase JAK2 isoform X4 [K04447; EC 2.7.10.2]
  AKT2 (100381179): RAC-beta serine/threonine-protein kinase [K04456; EC 2.7.11.1]
  AKT3 (100997634): RAC-gamma serine/threonine-protein kinase isoform X1 [K04456; EC 2.7.11.1]
  AKT1 (101000402): RAC-alpha serine/threonine-protein kinase isoform X1 [K04456; EC 2.7.11.1]
  BCL2L1 (101019436): bcl-2-like protein 1 isoform X1 [K04570]
  RPS6KB2 (101012071): ribosomal protein S6 kinase beta-2 isoform X1 [K04688; EC 2.7.11.1]
  RPS6KB1 (101024761): ribosomal protein S6 kinase beta-1 isoform X1 [K04688; EC 2.7.11.1]
  STAT3 (100998929): signal transducer and activator of transcription 3 isoform X9 [K04692]
  IL6R (101024850): interleukin-6 receptor subunit alpha [K05055]
  ERBB2 (101007278): receptor tyrosine-protein kinase erbB-2 isoform X1 [K05083; EC 2.7.10.1]
  ERBB3 (101003778): receptor tyrosine-protein kinase erbB-3 isoform X1 [K05084; EC 2.7.10.1]
  IGF1R (100126735): insulin-like growth factor 1 receptor isoform X1 [K05087; EC 2.7.10.1]
  PDGFRB (101008264): platelet-derived growth factor receptor beta [K05089; EC 2.7.10.1]
  FGFR2 (101002495): fibroblast growth factor receptor 2 isoform X12 [K05093; EC 2.7.10.1]
  FGFR3 (101014560): fibroblast growth factor receptor 3 isoform X1 [K05094; EC 2.7.10.1]
  KDR (101021364): vascular endothelial growth factor receptor 2 [K05098; EC 2.7.10.1]
  MET (100126669): hepatocyte growth factor receptor precursor [K05099; EC 2.7.10.1]
  AXL (101003967): tyrosine-protein kinase receptor UFO isoform X2 [K05115; EC 2.7.10.1]
  IL6 (100381195): interleukin-6 precursor [K05405]
  VEGFA (100510872): vascular endothelial growth factor A isoform X1 [K05448]
  PDGFD (101003924): platelet-derived growth factor D isoform X1 [K05450]
  PDGFC (101025143): platelet-derived growth factor C isoform X1 [K05450]
  NRG1 (101016445): pro-neuregulin-1, membrane-bound isoform isoform X4 [K05455]
  NRG2 (101001301): pro-neuregulin-2, membrane-bound isoform isoform X2 [K05456]
  IGF1 (101010276): insulin-like growth factor I isoform X2 [K05459]
  HGF (101018541): hepatocyte growth factor isoform X1 [K05460]
  GAS6 (101000358): growth arrest-specific 6 [K05464]
  SRC (101025530): proto-oncogene tyrosine-protein kinase Src isoform X1 [K05704; EC 2.7.10.2]
  PLCG2 (101004091): 1-phosphatidylinositol 4,5-bisphosphate phosphodiesterase gamma-2 isoform X1 [K05859; EC 3.1.4.11]
  SHC1 (101001939): SHC-transforming protein 1 isoform X2 [K06279]
  MTOR (101015041): serine/threonine-protein kinase mTOR isoform X2 [K07203; EC 2.7.11.1]
  EIF4EBP1 (100998866): eukaryotic translation initiation factor 4E-binding protein 1 [K07205]
  KRAS (101017528): GTPase KRas isoform X2 [K07827]
  NRAS (101026253): GTPase NRas isoform X2 [K07828]
  NF1 (101019013): neurofibromin 1 [K08052]
  TGFA (101023802): protransforming growth factor alpha isoform X1 [K08774]
  ARAF (101019640): serine/threonine-protein kinase A-Raf [K08845; EC 2.7.11.1]
  FOXO3 (101022550): LOW QUALITY PROTEIN: forkhead box protein O3 [K09408]
  GAB1 (101008734): GRB2-associated-binding protein 1 isoform X4 [K09593]
  JAK1 (101002872): tyrosine-protein kinase JAK1 isoform X1 [K11217; EC 2.7.10.2]
  BCL2L11 (101010652): bcl-2-like protein 11 isoform X1 [K16341]
  PDGFB (101010999): platelet-derived growth factor subunit B [K17386]
  101006054: SHC-transforming protein 2 [K17447]
  SHC3 (101024393): SHC-transforming protein 3 [K17448]
  101014651: SHC-transforming protein 4 [K17449]
  116272720: SHC-transforming protein 4 [K17449]
  116272724: SHC-transforming protein 4 [K17449]
  116272729: SHC-transforming protein 4 [K17449]
  116272733: SHC-transforming protein 4 [K17449]
  116272789: SHC-transforming protein 4 [K17449]
  FGF2 (101003965): fibroblast growth factor 2 isoform X1 [K18497]
  PRKCB (101009865): protein kinase C beta type isoform X1 [K19662; EC 2.7.11.13]
  PRKCG (100137333): protein kinase C gamma type [K19663; EC 2.7.11.13]

Name of this pathway: EGFR tyrosine kinase inhibitor resistance - Papio anubis (olive baboon)
KEGG pathway panu01521
Class: Human Diseases > Drug resistance: antineoplastic

EGFR is a tyrosine kinase that participates in the regulation of cellular homeostasis. EGFR also serves as a stimulus for cancer growth. EGFR gene mutations and protein overexpression, both of which activate down- stream pathways, are associated with cancers, especially lung cancer. Several tyrosine kinase inhibitor (TKI) therapies against EGFR are currently administered and are initially effective in cancer patients who have EGFR mutations or aberrant activation of EGFR. However, the development of TKI resistance is common and results in the recurrence of tumors. Studies over the last decade have identified mechanisms that drive resistance to EGFR TKI treatment. Most outstanding mechanisms are: the secondary EGFR mutation (T790M), activation of alternative pathways (c-Met, HGF, AXL), aberrance of the downstream pathways (K-RAS mutations, loss of PTEN), impairment of the EGFR-TKIs-mediated apoptosis pathway (BCL2-like 11/BIM deletion polymorphism), histologic transformation, etc.

Related pathways
  MAPK signaling pathway; ErbB signaling pathway; mTOR signaling pathway; PI3K-Akt signaling pathway; Apoptosis; JAK-STAT signaling pathway; Pancreatic cancer; Glioma; Non-small cell lung cancer
